Organism: Erigeron canadensis
Source: MapMan bin assignment (PLAZA 5.0)

Genes assigned to this bin (1):
- ECA240G0059

MapMan bin: Protein biosynthesis > mRNA quality control > NMD Nonsense-Mediated Decay > SMG1C protein kinase complex > kinase component SMG1
Identifier: 17.3.2.2.1
Parent bin: Protein biosynthesis > mRNA quality control > NMD Nonsense-Mediated Decay > SMG1C protein kinase complex
